A KEGG organism pathway
Organism: Flavobacterium galactosidilyticum (Prokaryotes > Bacteria > Bacteroidota > Flavobacterium)
Derived from the reference map by orthology, which does not show that the pathway is active here.

[Reaction sequence 1]
1. D-Glucose 1-phosphate => dTDP-glucose. dTTP + D-Glucose 1-phosphate <=> Diphosphate + dTDP-glucose (R02328, EC 2.7.7.24). Catalysed by glucose-1-phosphate thymidylyltransferase: rfbA (LNP27_00735), LNP27_03665, LNP27_14660.
2. dTDP-glucose => dTDP-4-oxo-6-deoxy-D-glucose. dTDP-glucose <=> dTDP-4-oxo-6-deoxy-D-glucose + H2O (R06513, EC 4.2.1.46). Catalysed by dTDP-glucose 4,6-dehydratase: rfbB (LNP27_00740), LNP27_03805.
3. dTDP-4-oxo-6-deoxy-D-glucose <=> dTDP-4-dehydro-beta-L-rhamnose (R06514, EC 5.1.3.13). Catalysed by dTDP-4-dehydrorhamnose 3,5-epimerase: rfbC (LNP27_01115).
4. dTDP-4-dehydro-beta-L-rhamnose => dTDP-L-rhamnose. dTDP-L-rhamnose + NADP+ <=> dTDP-4-dehydro-beta-L-rhamnose + NADPH + H+ (R02777, EC 1.1.1.133). Catalysed by dTDP-4-dehydrorhamnose reductase: rfbD (LNP27_00750).

This pathway is Polyketide sugar unit biosynthesis - Flavobacterium galactosidilyticum.
KEGG pathway fgc00523
Class: Metabolism > Metabolism of terpenoids and polyketides

[Modules complete in this genome]
* dTDP-L-Rha biosynthesis, Glc-1P => dTDP-L-Rha (M00793)
